Organism: Hordeum vulgare
Source: MapMan bin assignment (PLAZA 5.0)

Genes assigned to this bin (1):
- Horvu_MOREX_2H01G582200

MapMan bin: Lipid metabolism > sphingolipid biosynthesis > serine C-palmitoyltransferase regulator (ORM)
Identifier: 5.4.2
Parent bin: Lipid metabolism > sphingolipid biosynthesis
